XMP biosynthesis via de novo pathway in Melghiribacillus thermohalophilus

Class: Purine metabolism. Proteins placed by automatic annotation (unreviewed entries).

Sub-pathway: XMP from IMP
Step 1 of 1: IMP dehydrogenase (EC 1.1.1.205). Genes: guaB (EDD68_10593, A0A4R3NC17)
  IMP + NAD(+) + H2O = XMP + NADH + H(+) [RHEA:11708]
